A KEGG organism pathway
Organism: Poseidonibacter parvus (Prokaryotes > Bacteria > Campylobacterota > Poseidonibacter)
Genes are placed on KEGG's reference pathway by orthology. The organism may not use every step.

Interactions and regulation (reference wiring, genes placed by orthology):
- Orthophosphate is linked to the complex of LPB137_01070 [pstB] + LPB137_01075 [pstA] + LPB137_01080 [pstC] + LPB137_01085 [pstS] (relation type not given).
- Tungstate is linked to the complex of LPB137_05665 [tupC] + LPB137_05660 [tupB] + LPB137_05655 [tupA] (relation type not given).
- Nitrate/Nitrite/Cyanate is linked to the complex of LPB137_12705 [nrtC] + LPB137_12710 [nrtB] + LPB137_12715 [nrtA] (relation type not given).
- Orthophosphoric monoester is linked to the complex of LPB137_05565 [phnC] + LPB137_05570 [phnE] + LPB137_05560 [phnD] (relation type not given).
- Capsular polysaccharide is linked to the complex of LPB137_11910 [kpsM] + LPB137_11905 [kpsT] + LPB137_11900 [kpsE] (relation type not given).
- 4-Amino-5-hydroxymethyl-2-methylpyrimidine/N-Formyl-4-amino-5-aminomethyl-2-methylpyrimidine is linked to the complex of LPB137_06055 [thiZ] + LPB137_06050 [thiX] + LPB137_06040 [thiY] (relation type not given).
- Thiamine is linked to the complex of LPB137_03895 [thiQ] + LPB137_03900 [thiP] + LPB137_03905 [thiB] (relation type not given).
- Fe3+ is linked to the complex of LPB137_11925 [afuC] + LPB137_11920 [afuB] + LPB137_11915 [afuA] (relation type not given).
- Molybdate is linked to the complex of LPB137_06840 [modC] + LPB137_06850 [modB] + LPB137_06860 [modA] (relation type not given).
- L-Amino acid is linked to the complex of LPB137_02430 [aapP] + LPB137_02435 [aapM] + LPB137_02440 [aapQ] + LPB137_02445 [aapJ] (relation type not given).
- Lipopolysaccharide is linked to the complex of LPB137_07015 [lptB] + LPB137_04215 [lptG] + LPB137_13235 [lptF] (relation type not given).
- Maltose/Maltodextrin is linked to LPB137_07210 [malK] (relation type not given).
- Betaine/Choline/L-Proline is linked to the complex of LPB137_05290 [proV] + LPB137_05295 [proW] + LPB137_05300 [proX]/LPB137_05305 [proX] (relation type not given).
- Galactose oligosaccharide/Cyclomaltodextrin/Maltodextrin is linked to LPB137_07210 [malK] (relation type not given).
- Hydroxyproline is linked to the complex of LPB137_02135 [lhpP] + LPB137_02140 [lhpM] + glnQ + LPB137_02145 [lhpN] (relation type not given).
- L-Valine/L-Leucine/L-Isoleucine is linked to the complex of LPB137_06310 [livF]/LPB137_02205 [livF] + livG/LPB137_02200 [livG] + LPB137_06300 [livM]/LPB137_02195 [livM] + LPB137_02190 [livH]/LPB137_06295 [livH] + LPB137_02185 [livK]/LPB137_05905 [livK]/LPB137_06290 [livK] (relation type not given).
- Mannitol/D-Sorbitol is linked to the complex of LPB137_07210 [malK] + LPB137_07205 [smoG] + LPB137_07200 [smoF] + LPB137_07195 [smoE] (relation type not given).
- Urea is linked to the complex of LPB137_12800 [urtE] + LPB137_12805 [urtD] + LPB137_12810 [urtC] + LPB137_12815 [urtB] + LPB137_12820 [urtA] (relation type not given).
- alpha,alpha-Trehalose/Maltose is linked to LPB137_07210 [malK] (relation type not given).
- Phospholipid is linked to LPB137_06135 [mlaC] (relation type not given).
- Zinc cation is linked to the complex of LPB137_03560 [znuC] + LPB137_03565 [znuB] + LPB137_03860 [znuA]/LPB137_00855 [znuA]/LPB137_04645 [znuA] (relation type not given).
- Glycerol is linked to the complex of LPB137_08065 [glpS] + LPB137_08050 [glpQ] + LPB137_08055 [glpP] + LPB137_08040 [glpV] + LPB137_08060 [glpT] (relation type not given).

Genes:
- LPB137_05655: tungsten ABC transporter substrate-binding protein [K05772]
- LPB137_05660: ABC transporter permease [K05773]
- LPB137_05665: hypothetical protein [K06857; EC 7.3.2.6]
- LPB137_12715: nitrate ABC transporter [K15576]
- LPB137_12710: nitrate ABC transporter, permease protein [K15577]
- LPB137_12705: bacitracin ABC transporter ATP-binding protein [K15578; EC 7.3.2.4]
- LPB137_06040: thiamine biosynthesis protein [K15598]
- LPB137_06050: ABC transporter permease [K15599]
- LPB137_06055: phosphonate ABC transporter ATP-binding protein [K15600]
- LPB137_06860: molybdate ABC transporter substrate-binding protein [K02020]
- LPB137_06850: molybdenum ABC transporter permease subunit [K02018]
- LPB137_06840: molybdenum ABC transporter ATP-binding protein [K02017; EC 7.3.2.5]
- LPB137_11915: Fe(3+) ABC transporter substrate-binding protein [K02012]
- LPB137_11920: hypothetical protein [K02011]
- LPB137_11925: hypothetical protein [K02010; EC 7.2.2.7]
- LPB137_03905: thiamine ABC transporter substrate binding subunit [K02064]
- LPB137_03900: hypothetical protein [K02063]
- LPB137_03895: hypothetical protein [K02062; EC 7.6.2.15]
- LPB137_05300: glycine betaine ABC transporter substrate-binding protein [K02002]
- LPB137_05305: glycine betaine ABC transporter substrate-binding protein [K02002]
- LPB137_05295: proline/betaine ABC transporter permease ProW [K02001]
- LPB137_05290: glycine betaine/L-proline ABC transporter ATP-binding protein [K02000; EC 7.6.2.9]
- LPB137_07210: ABC transporter ATP-binding protein [K10111; EC 7.5.2.-]
- LPB137_07195: sugar ABC transporter substrate-binding protein [K10227]
- LPB137_07200: sugar ABC transporter permease [K10228]
- LPB137_07205: sugar ABC transporter permease [K10229]
- LPB137_06135: toluene tolerance protein [K07323]
- LPB137_08040: ABC transporter substrate-binding protein [K17321]
- LPB137_08055: ABC transporter permease [K17322]
- LPB137_08050: sugar ABC transporter permease [K17323]
- LPB137_08065: ABC transporter ATP-binding protein [K17324]
- LPB137_08060: ABC transporter ATP-binding protein [K17325]
- LPB137_01085: phosphate-binding protein [K02040]
- LPB137_01080: phosphate ABC transporter permease subunit PstC [K02037]
- LPB137_01075: phosphate ABC transporter, permease protein PstA [K02038]
- LPB137_01070: phosphate ABC transporter ATP-binding protein [K02036; EC 7.3.2.1]
- LPB137_05560: putative selenate ABC transporter substrate-binding protein [K02044]
- LPB137_05570: hypothetical protein [K02042]
- LPB137_05565: hypothetical protein [K02041; EC 7.3.2.2]
- LPB137_02445: amino acid ABC transporter substrate-binding protein [K09969]
- LPB137_02440: amino acid ABC transporter permease [K09970]
- LPB137_02435: amino acid ABC transporter permease [K09971]
- LPB137_02430: ABC transporter ATP-binding protein [K09972; EC 7.4.2.1]
- LPB137_02135: amino acid ABC transporter substrate-binding protein [K23061]
- LPB137_02140: ABC transporter permease [K23062]
- LPB137_02145: amino acid ABC transporter [K23063]
- glnQ (LPB137_02150): glutamine ABC transporter ATP-binding protein [K23064; EC 7.4.2.1]
- LPB137_02185: branched chain amino acid ABC transporter substrate-binding protein [K01999]
- LPB137_05905: hypothetical protein [K01999]
- LPB137_06290: branched-chain amino acid ABC transporter substrate-binding protein [K01999]
- LPB137_02190: branched-chain amino acid ABC transporter permease [K01997]
- LPB137_06295: branched-chain amino acid ABC transporter permease [K01997]
- LPB137_06300: branched-chain amino acid ABC transporter permease [K01998]
- LPB137_02195: branched-chain amino acid ABC transporter permease [K01998]
- LPB137_02200: ABC transporter ATP-binding protein [K01995]
- livG (LPB137_06305): high-affinity branched-chain amino acid ABC transporter ATP-binding protein LivG [K01995]
- LPB137_06310: ABC transporter ATP-binding protein [K01996]
- LPB137_02205: ABC transporter ATP-binding protein [K01996]
- LPB137_12820: urea ABC transporter substrate-binding protein [K11959]
- LPB137_12815: urea ABC transporter permease subunit UrtB [K11960]
- LPB137_12810: urea ABC transporter permease subunit UrtC [K11961]
- LPB137_12805: urea ABC transporter ATP-binding protein UrtD [K11962]
- LPB137_12800: urea ABC transporter ATP-binding subunit UrtE [K11963]
- LPB137_03860: cation ABC transporter substrate-binding protein [K09815]
- LPB137_00855: hypothetical protein [K09815]
- LPB137_04645: hypothetical protein [K09815]
- LPB137_03565: hypothetical protein [K09816]
- LPB137_03560: ABC transporter [K09817; EC 7.2.2.20]
- LPB137_11900: hypothetical protein [K10107]
- LPB137_11910: hypothetical protein [K09688]
- LPB137_11905: ABC transporter ATP-binding protein [K09689; EC 7.6.2.12]
- LPB137_13235: permease [K07091]
- LPB137_04215: permease [K11720]
- LPB137_07015: LPS export ABC transporter ATP-binding protein [K06861; EC 7.5.2.5]
- LPB137_06435: cell division protein FtsX [K09811]
- LPB137_06440: ABC transporter ATP-binding protein [K09812]
- LPB137_09470: ABC transporter permease [K11085; EC 7.5.2.6]
- LPB137_02310: type I secretion system permease/ATPase [K12541]
- LPB137_10225: hypothetical protein [K12541]
- LPB137_13010: type I secretion system permease/ATPase [K12541]
- LPB137_10320: type I secretion system permease/ATPase [K12541]

The pathway described above: ABC transporters - Poseidonibacter parvus
KEGG pathway alp02010
Class: Environmental Information Processing > Membrane transport
